EMBL GEMs Acidiphilium multivorum AIU301: TCA cycle
Organism: Acidiphilium multivorum AIU301
3 reactions and 4 genes.
The model file names no subsystems; reactions are grouped by the subsystem or pathway that their identifiers have in BiGG, VMH, KEGG or MetaCyc, so a group may be only a fragment of its pathway.

1. Pyruvate carboxylase (PC), EC 6.4.1.1
   ATP + Bicarbonate + Pyruvate -> ADP + H+ + Oxaloacetate + Phosphate  (cytosol)
   Genes: WP_013640942.1

2. Pyruvate dehydrogenase (dihydrolipoamide dehydrogenase) reversible (PDHcr), EC 1.8.1.4
   NAD+ + Dihydrolipoamide -> H+ + NADH + Lipoamide  (cytosol)
   Genes: WP_011942378.1 or WP_013639246.1

3. Oxoglutarate dehydrogenase (lipoamide) (AKGDa), EC 1.2.4.2
   2-Oxoglutarate + H+ + Lipoamide <-> CO2 + S Succinyldihydrolipoamide  (cytosol)
   Genes: WP_007422248.1

Genes: WP_007422248.1, WP_013640942.1, WP_011942378.1, WP_013639246.1